RNA biosynthesis > RNA polymerase II-dependent transcription > transcription co-activation > MEDIATOR complex > other components
Ceratophyllum demersum, MapMan bin assignment (PLAZA 5.0)

Identifier: 15.3.4.4.5
Parent bin: RNA biosynthesis > RNA polymerase II-dependent transcription > transcription co-activation > MEDIATOR complex
Child terms with annotated genes: RNA biosynthesis > RNA polymerase II-dependent transcription > transcription co-activation > MEDIATOR complex > other components > component MED25 (1); RNA biosynthesis > RNA polymerase II-dependent transcription > transcription co-activation > MEDIATOR complex > other components > component MED26 (2)

RNA biosynthesis > RNA polymerase II-dependent transcription > transcription co-activation > MEDIATOR complex > other components > component MED25 (1):
CDE08G0495

RNA biosynthesis > RNA polymerase II-dependent transcription > transcription co-activation > MEDIATOR complex > other components > component MED26 (2):
- CDE08G0106
- CDE08G0887
